External stimuli response > multi-stress > regulatory protein (TSPO)
Lonicera japonica, MapMan bin assignment (PLAZA 5.0)

Identifier: 26.12.1
Parent bin: External stimuli response > multi-stress

Genes assigned to this bin (4):
- Lj1C0T8
- Lj1C32T8
- Lj3P816T18
- Lj3P819T20
